A KEGG organism pathway
Organism: Thiomicrolovo zhangzhouensis (Prokaryotes > Bacteria > Campylobacterota > Thiomicrolovo)
Projected from a reference pathway through KEGG orthologs, so not all of it need apply to this organism.
Only part of this genome's gene assignments is listed here.

[Genes]
* ruvC (WCX18_12885): crossover junction endodeoxyribonuclease RuvC [K01159; EC 3.1.21.10]
* dnaG (WCX18_00525): DNA primase [K02316; EC 2.7.7.101]
* dnaE (WCX18_08225): DNA polymerase III subunit alpha [K02337; EC 2.7.7.7]
* dnaN (WCX18_00010): DNA polymerase III subunit beta [K02338; EC 2.7.7.7]
* WCX18_08310: DNA polymerase III subunit delta' [K02341; EC 2.7.7.7]
* WCX18_02220: 3'-5' exonuclease [K02342; EC 2.7.7.7]
* WCX18_09225: 3'-5' exonuclease [K02342; EC 2.7.7.7]
* ruvB (WCX18_10420): holliday junction DNA helicase RuvB [K03551; EC 5.6.2.4]
* recA (WCX18_00960): recombination protein RecA [K03553]
* WCX18_02870: AAA family ATPase [K03581; EC 3.1.11.5]
* recQ (WCX18_00110): ATP-dependent DNA helicase RecQ [K03654; EC 5.6.2.4]
* recG (WCX18_10310): ATP-dependent DNA helicase RecG [K03655; EC 5.6.2.4]
* WCX18_03325: ATP-dependent helicase [K03657; EC 5.6.2.4]
* recJ (WCX18_12420): single-stranded-DNA-specific exonuclease [K07462; EC 3.1.-.-]

This pathway is Homologous recombination - Thiomicrolovo zhangzhouensis.
KEGG pathway tzh03440
Class: Genetic Information Processing > Replication and repair

Homologous recombination (HR) is essential for the accurate repair of DNA double-strand breaks (DSBs), potentially lethal lesions. HR takes place in the late S-G2 phase of the cell cycle and involves the generation of a single-stranded region of DNA, followed by strand invasion, formation of a Holliday junction, DNA synthesis using the intact strand as a template, branch migration and resolution. It is investigated that RecA/Rad51 family proteins play a central role. The breast cancer susceptibility protein Brca2 and the RecQ helicase BLM (Bloom syndrome mutated) are tumor suppressors that maintain genome integrity, at least in part, through HR.
